Phytohormone action > gibberellin > biosynthesis > ent-copalyl diphosphate synthase
Oryza alta, MapMan bin assignment (PLAZA 5.0)

Identifier: 11.6.1.1
Parent bin: Phytohormone action > gibberellin > biosynthesis

Genes assigned to this bin (5):
- GWHGAZTO017698
- GWHGAZTO028068
- GWHGAZTO028078
- GWHGAZTO028083
- GWHGAZTO070752
